Iron-sulfur cluster biosynthesis in Henningerozyma blattae CBS 6284

Class: Cofactor biosynthesis. Proteins placed by automatic annotation (unreviewed entries).

Other members. Genes: TBLA0D03900 (TBLA_0D03900, I2H3D7)
